Organism: Sorghum bicolor
Source: PlantRegMap
Method: promoter scan with the factor's binding motif, no further support

Genes with the motif in their promoter (344):
Sobic.001G004901, Sobic.001G016700, Sobic.001G017300, Sobic.001G056200, Sobic.001G060300, Sobic.001G068400, Sobic.001G069500, Sobic.001G076700, Sobic.001G089800, Sobic.001G090900, Sobic.001G119500, Sobic.001G120100, Sobic.001G161000, Sobic.001G162200, Sobic.001G166600, Sobic.001G169300, Sobic.001G174700, Sobic.001G190600, Sobic.001G204800, Sobic.001G224500, Sobic.001G233600, Sobic.001G234100, Sobic.001G242200, Sobic.001G242400, Sobic.001G242800,
Sobic.001G251650, Sobic.001G253050, Sobic.001G261456, Sobic.001G312350, Sobic.001G324300, Sobic.001G343601, Sobic.001G353400, Sobic.001G357700, Sobic.001G368800, Sobic.001G379200, Sobic.001G386400, Sobic.001G394900, Sobic.001G398100, Sobic.001G448400, Sobic.001G451200, Sobic.001G474200, Sobic.001G481900, Sobic.001G493900, Sobic.001G502000, Sobic.001G506400, Sobic.001G513650, Sobic.001G518000, Sobic.002G001500, Sobic.002G002100, Sobic.002G009200,
Sobic.002G011900, Sobic.002G017400, Sobic.002G023900, Sobic.002G052900, Sobic.002G079300, Sobic.002G081700, Sobic.002G087800, Sobic.002G121701, Sobic.002G124100, Sobic.002G133600, Sobic.002G154700, Sobic.002G165080, Sobic.002G179900, Sobic.002G182500, Sobic.002G187400, Sobic.002G195200, Sobic.002G198600, Sobic.002G216801, Sobic.002G232700, Sobic.002G234400, Sobic.002G244400, Sobic.002G249800, Sobic.002G258100, Sobic.002G264900, Sobic.002G277900,
Sobic.002G284901, Sobic.002G285001, Sobic.002G297200, Sobic.002G298700, Sobic.002G303900, Sobic.002G305700, Sobic.002G313900, Sobic.002G314950, Sobic.002G320300, Sobic.002G332200, Sobic.002G347700, Sobic.002G361001, Sobic.002G367700, Sobic.002G370200, Sobic.002G373400, Sobic.002G392200, Sobic.002G397650, Sobic.002G398100, Sobic.002G418300, Sobic.002G418400, Sobic.003G006100, Sobic.003G016000, Sobic.003G020400, Sobic.003G033100, Sobic.003G037700,
Sobic.003G039600, Sobic.003G041700, Sobic.003G055900, Sobic.003G066700, Sobic.003G069750, Sobic.003G084000, Sobic.003G118100, Sobic.003G136000, Sobic.003G162700, Sobic.003G180400, Sobic.003G186000, Sobic.003G211300, Sobic.003G221700, Sobic.003G250700, Sobic.003G264500, Sobic.003G282200, Sobic.003G290900, Sobic.003G303000, Sobic.003G305000, Sobic.003G313800, Sobic.003G314000, Sobic.003G321000, Sobic.003G324800, Sobic.003G336800, Sobic.003G372200,
Sobic.003G372400, Sobic.003G377000, Sobic.003G381400, Sobic.003G400900, Sobic.003G417100, Sobic.003G418500, Sobic.003G418600, Sobic.003G429300, Sobic.003G433900, Sobic.003G437001, Sobic.004G005100, Sobic.004G009200, Sobic.004G010500, Sobic.004G021300, Sobic.004G026300, Sobic.004G047300, Sobic.004G051800, Sobic.004G057100, Sobic.004G071500, Sobic.004G087800, Sobic.004G090100, Sobic.004G107700, Sobic.004G120500, Sobic.004G120550, Sobic.004G120600,
Sobic.004G151300, Sobic.004G164300, Sobic.004G165000, Sobic.004G165600, Sobic.004G182300, Sobic.004G196000, Sobic.004G205900, Sobic.004G231350, Sobic.004G235600, Sobic.004G237600, Sobic.004G243100, Sobic.004G245300, Sobic.004G246900, Sobic.004G260800, Sobic.004G264100, Sobic.004G298500, Sobic.004G298900, Sobic.004G299500, Sobic.004G311300, Sobic.004G315300, Sobic.004G318700, Sobic.004G337066, Sobic.004G356900, Sobic.004G359200, Sobic.004G359800,
Sobic.005G000100, Sobic.005G005200, Sobic.005G027100, Sobic.005G032200, Sobic.005G032400, Sobic.005G035900, Sobic.005G043900, Sobic.005G052500, Sobic.005G059600, Sobic.005G063500, Sobic.005G111900, Sobic.005G133350, Sobic.005G172900, Sobic.005G175200, Sobic.005G183000, Sobic.005G191900, Sobic.005G192100, Sobic.005G203750, Sobic.005G207300, Sobic.005G208700, Sobic.005G213300, Sobic.005G220740, Sobic.005G227900, Sobic.006G002600, Sobic.006G002700,
Sobic.006G003600, Sobic.006G003601, Sobic.006G009500, Sobic.006G012800, Sobic.006G013100, Sobic.006G021250, Sobic.006G027601, Sobic.006G044200, Sobic.006G054900, Sobic.006G062100, Sobic.006G062800, Sobic.006G086700, Sobic.006G093200, Sobic.006G100501, Sobic.006G110400, Sobic.006G137900, Sobic.006G150500, Sobic.006G150600, Sobic.006G155900, Sobic.006G168500, Sobic.006G178100, Sobic.006G254200, Sobic.006G257100, Sobic.006G258700, Sobic.006G269700,
Sobic.007G002200, Sobic.007G006100, Sobic.007G024200, Sobic.007G030900, Sobic.007G034100, Sobic.007G040150, Sobic.007G042300, Sobic.007G043100, Sobic.007G044000, Sobic.007G057100, Sobic.007G072000, Sobic.007G075500, Sobic.007G075800, Sobic.007G079500, Sobic.007G086600, Sobic.007G092900, Sobic.007G112900, Sobic.007G120000, Sobic.007G125800, Sobic.007G127400, Sobic.007G133900, Sobic.007G135700, Sobic.007G159100, Sobic.007G165600, Sobic.007G166400,
Sobic.007G175800, Sobic.007G176300, Sobic.007G195300, Sobic.007G205100, Sobic.007G213000, Sobic.008G003300, Sobic.008G009200, Sobic.008G011600, Sobic.008G015000, Sobic.008G018300, Sobic.008G044100, Sobic.008G048900, Sobic.008G062400, Sobic.008G074400, Sobic.008G076700, Sobic.008G083000, Sobic.008G083500, Sobic.008G085050, Sobic.008G105500, Sobic.008G111400, Sobic.008G116100, Sobic.008G117100, Sobic.008G120132, Sobic.008G124733, Sobic.008G131400,
Sobic.008G134500, Sobic.008G135800, Sobic.008G151366, Sobic.008G168932, Sobic.008G184201, Sobic.008G190700, Sobic.008G192400, Sobic.009G001300, Sobic.009G012000, Sobic.009G039200, Sobic.009G055400, Sobic.009G067600, Sobic.009G111000, Sobic.009G112700, Sobic.009G117500, Sobic.009G118100, Sobic.009G122375, Sobic.009G128400, Sobic.009G131100, Sobic.009G162200, Sobic.009G178300, Sobic.009G182200, Sobic.009G183600, Sobic.009G184900, Sobic.009G201400,
Sobic.009G207500, Sobic.009G209200, Sobic.009G213800, Sobic.009G222200, Sobic.009G238500, Sobic.010G002400, Sobic.010G018300, Sobic.010G019800, Sobic.010G023000, Sobic.010G023132, Sobic.010G024300, Sobic.010G029450, Sobic.010G032400, Sobic.010G034900, Sobic.010G037200, Sobic.010G038100, Sobic.010G050700, Sobic.010G055300, Sobic.010G059100, Sobic.010G094200, Sobic.010G103300, Sobic.010G109700, Sobic.010G111400, Sobic.010G111500, Sobic.010G113000,
Sobic.010G120350, Sobic.010G130400, Sobic.010G130500, Sobic.010G134700, Sobic.010G144600, Sobic.010G170900, Sobic.010G173300, Sobic.010G175700, Sobic.010G189600, Sobic.010G198900, Sobic.010G203600, Sobic.010G209900, Sobic.010G217700, Sobic.010G233800, Sobic.010G238900, Sobic.010G242000, Sobic.010G254200, Sobic.010G267700, Sobic.K005800

Regulon: Sobic.006G206000 targets
